Gut microbiome atlas model msp_0534: Porphyrin and chlorophyll metabolism
Organism: Firmicutes bacterium CAG:176 63 11 (metagenomic species pangenome msp_0534)
33 reactions.
The model file names no subsystems; reactions are grouped by the subsystem or pathway that their identifiers have in BiGG, VMH, KEGG or MetaCyc, so a group may be only a fragment of its pathway.

reaction | equation | compartment | EC | gene rule | PMID
5-Aminolevulinate hydro-lyase(adding 5-aminolevulinate and | 2 5-Aminolevulinate -> 2 H2O + H+ + Porphobilinogen | cytosol | 4.2.1.24 | - | -
Porphobilinogen ammonia-lyase (polymerizing) | H2O + 4 Porphobilinogen -> 4 NH3 + Hydroxymethylbilane | cytosol | 2.5.1.61, 4.3.1.8 | - | -
Hydroxymethylbilane hydro-lyase(cyclizing) | Hydroxymethylbilane <-> H2O + UroporphyrinogenIII | cytosol | 4.2.1.75 | - | -
S-Adenosyl-L-methionine:uroporphyrin-III C-methyltransferase | 2 S-Adenosyl-L-methionine + UroporphyrinogenIII <-> 2 S-Adenosyl-homocysteine + 2 H+ + Precorrin 2 | cytosol | 2.1.1.107 | - | -
S-Adenosyl-L-methionine:precorrin-4 C20-methyltransferase | S-Adenosyl-L-methionine + H+ + Precorrin 2 <-> S-Adenosyl-homocysteine + Precorrin 3A | cytosol | 2.1.1.130 | - | -
S-Adenosyl-L-methionine:1-precorrin-6Y C5,15-methyltransferase | 2 S-Adenosyl-L-methionine + Precorrin 6B <-> CO2 + 2 S-Adenosyl-homocysteine + 2 H+ + Precorrin 8 | cytosol | 2.1.1.132 | - | -
S-adenosyl-L-methionine:precorrin-4 C11 methyltransferase | S-Adenosyl-L-methionine + Precorrin 4 <-> S-Adenosyl-homocysteine + H+ + Precorrin 5 | cytosol | 2.1.1.133 | - | -
cobalt-precorrin-4 methyltransferase | S-Adenosyl-L-methionine + Cobalt-precorrin 4 <-> S-Adenosyl-homocysteine + Cobalt-precorrin 5 | cytosol | 2.1.1.133 | - | -
rxn07587 | S-Adenosyl-homocysteine + H+ + Cobalt-precorrin 6 -> S-Adenosyl-L-methionine + Cobalt-precorrin 5B | cytosol | 2.1.1.195 | - | -
coproporphyrinogen-III:S-adenosyl-L-methionine | 2 S-Adenosyl-L-methionine + CoproporphyrinogenIII <-> 2 CO2 + 2 L-Methionine + ProtoporphyrinogenIX + 2 5'-Deoxyadenosine | cytosol | 1.3.99.22 | - | -
S-adenosyl-L-methionine:cobalt-factor-II C20-methyltransferase | S-Adenosyl-L-methionine + Cobalt-precorrin 2 <-> S-Adenosyl-homocysteine + Cobalt-factor III | cytosol | 2.1.1.151 | - | -
rxn07586 | H+ + Acetaldehyde + Cobalt-precorrin 5B -> H2O + Cobalt-precorrin 5 | cytosol | 3.7.1.12 | - | -
Precorrin 8X 11,12-methylmutase | H+ + Precorrin 8 <-> Hydrogenobyrinate | cytosol | 5.4.1.2 | - | -
rxn06887 | 2 H2O + 2 ATP + 2 L-Glutamine + Hydrogenobyrinate <-> 2 ADP + 2 Phosphate + 2 L-Glutamate + 2 H+ + Hydrogenobyrinate diamide | cytosol | 6.3.5.9 | - | -
adenosylcobyric acid synthase (glutamine-hydrolysing) | 4 H2O + 4 ATP + 4 L-Glutamine + Adenosyl cobyrinate diamide <-> 4 ADP + 4 Phosphate + 4 L-Glutamate + 4 H+ + Adenosylcobyric acid | cytosol | 6.3.5.10 | - | -
L-Glutamate:tRNA(Glu) ligase (AMP-forming) | ATP + L-Glutamate + H+ + tRNA-Glu -> PPi + AMP + L-Glutamyl-tRNA-Glu | cytosol | 6.1.1.17, 6.1.1.24 | - | -
L-glutamate-semialdehyde: NADP+ | NADPH + H+ + L-Glutamyl-tRNA-Glu <-> NADP + L-Glutamate1-semialdehyde + tRNA-Glu | cytosol | 1.2.1.70 | - | -
(S)-4-Amino-5-oxopentanoate 4,5-aminomutase | 5-Aminolevulinate <-> L-Glutamate1-semialdehyde | cytosol | 5.4.3.8 | - | -
rxn06979 | 2 H2O + 2 ATP + 2 L-Glutamine + Cobyrinate <-> 2 ADP + 2 Phosphate + 2 L-Glutamate + 2 H+ + Cob(II)yrinate diamide | cytosol | 6.3.1.- | - | -
adenosylcobyric acid:(R)-1-aminopropan-2-yl phosphate ligase | ATP + (R)-1-Aminopropan-2-yl phosphate + Adenosylcobyric acid <-> ADP + Phosphate + 2 H+ + Adenosyl cobinamide phosphate | cytosol | 6.3.1.10 | - | -
Adenosyl cobinamide kinase | ADP + H+ + Adenosyl cobinamide phosphate -> ATP + Adenosyl cobinamide | cytosol | 2.7.1.156 | - | -
adenosylcobyric acid:(R)-1-aminopropan-2-ol ligase (ADP-forming) | ADP + Phosphate + H+ + Adenosyl cobinamide -> ATP + 1-Aminopropan-2-ol + Adenosylcobyric acid | cytosol | 6.3.1.10 | - | -
Adenosyl cobinamide phosphate guanyltransferase | GTP + H+ + Adenosyl cobinamide phosphate <-> PPi + Adenosylcobinamide-GDP | cytosol | 2.7.7.62 | - | -
Adenosylcobalamin 5'-phosphate synthase | alpha-Ribazole + Adenosylcobinamide-GDP <-> GMP + Calomide | cytosol | 2.7.8.26 | - | -
rxn04413 | GDP + H+ + Adenosyl cobinamide phosphate -> GTP + Adenosyl cobinamide | cytosol | 2.7.1.156 | - | -
Protoporphyrin ferro-lyase | Protoporphyrin + Fe2+ -> Heme + 2 H+ | cytosol | 4.99.1.1 | - | -
Nicotinate-nucleotide:dimethylbenzimidazole | Nicotinate ribonucleotide + Dimethylbenzimidazole <-> H+ + Niacin + alpha-Ribazole 5'-phosphate | cytosol | 2.4.2.21 | - | -
alpha-ribazole 5-phosphate phosphatase | H2O + alpha-Ribazole 5'-phosphate -> Phosphate + H+ + alpha-Ribazole | cytosol | 3.1.3.73 | - | -
precorrin-6Y:NADP+ oxidoreductase | NADP + Precorrin 6B <-> NADPH + H+ + Precorrin 6A | cytosol | 1.3.1.54 | - | -
sirohydrochlorin cobalt-lyase | Cobalt-precorrin 2 -> 2 H+ + Co2+ + Sirohydrochlorin | cytosol | 4.99.1.3 | - | -
precorrin-6A reductase | NADPH + H+ + Cobalt-precorrin 6 <-> NADP + Cobalt-precorrin 6B | cytosol | 1.3.1.54 | - | -
precorrin-8X methylmutase | Cobalt-precorrin 8 <-> Cobyrinate | cytosol | 5.4.1.2 | - | -
L-threonine-O-3-phosphate carboxy-lyase | H+ + L-Threonine phosphate -> CO2 + (R)-1-Aminopropan-2-yl phosphate | cytosol | 4.1.1.81 | - | -